Lipoate biosynthesis in Nocardioides JS614

Genome GCF_000015265.1 (Actinomycetota); 3 of 3 orthologous groups present.

- LipA, Lipoate synthase (COG0320; EC 2.8.1.8): NOCA_RS13105 (WP_011755746.1, 316 aa)
- LipB, Lipoate-protein ligase B (COG0321; EC 2.3.1.181): NOCA_RS13110 (WP_083768155.1, 266 aa)
- LplA, Lipoate-protein ligase A (COG0095; EC 6.3.1.20): NOCA_RS01920 (WP_041546036.1, 253 aa)
